Alanine and Aspartate Metabolism in Desulfovibrio bastinii DSM 16055
Subsystem of EMBL GEMs Desulfovibrio bastinii DSM 16055, a genome-scale metabolic model of Desulfovibrio bastinii DSM 16055. It holds 7 reactions and 15 genes.
The model file names no subsystems; reactions are grouped by the subsystem or pathway that their identifiers have in BiGG, VMH, KEGG or MetaCyc, so a group may be only a fragment of its pathway.

1. Alanine racemase (ALAR), EC 5.1.1.1
   L-Alanine <=> D-Alanine  (cytosol)
   Genes: WP_027178703.1

2. L-alanine transaminase (ALATA_L), EC 2.6.1.2
   2-Oxoglutarate + L-Alanine <=> L-Glutamate + Pyruvate  (cytosol)
   Genes: WP_027177931.1 or WP_027177954.1 or WP_027178113.1 or WP_027178858.1

3. Aspartate transaminase (ASPTA), EC 2.6.1.1
   2-Oxoglutarate + L-Aspartate <=> L-Glutamate + Oxaloacetate  (cytosol)
   Genes: WP_027177694.1 or WP_027177954.1 or WP_027178271.1 or WP_027178858.1 or WP_027178930.1 or WP_027179242.1

4. L-asparaginase (ASNN), EC 3.5.1.38
   L-Asparagine + H2O => L-Aspartate + Ammonium  (cytosol)
   Genes: WP_027178945.1

5. Asparagine synthase (glutamine-hydrolysing) (ASNS1), EC 6.3.5.4
   L-Aspartate + ATP + L-Glutamine + H2O => AMP + L-Asparagine + L-Glutamate + H+ + Diphosphate  (cytosol)
   Genes: WP_027178967.1 or WP_027178982.1

6. L-aspartate oxidase (ASPO1), EC 1.4.3.2
   L-Aspartate + H2O + O2 => Hydrogen peroxide + Ammonium + Oxaloacetate  (cytosol)
   Genes: WP_027178611.1

7. L-aspartase (ASPT), EC 4.3.1.1
   L-Aspartate => Fumarate + Ammonium  (cytosol)
   Genes: WP_027177581.1 or WP_027179342.1

Genes: WP_027178703.1, WP_027177931.1, WP_027177954.1, WP_027178113.1, WP_027178858.1, WP_027178945.1, WP_027178967.1, WP_027178982.1, WP_027178611.1, WP_027177581.1, WP_027179342.1, WP_027177694.1, WP_027178271.1, WP_027178930.1, WP_027179242.1